Organism: Manihot esculenta
Source: MapMan bin assignment (MapMan store resource 540)

Genes assigned to this bin (1):
- LOC110621089 (TATA-binding protein-associated factor BTAF1)

MapMan bin: Chromatin organisation > nucleosome remodeling > other chromatin remodeling activities > SSO1653-like group > chromatin remodeling factor (Mot1)
Identifier: 12.4.8.2.2
Parent bin: Chromatin organisation > nucleosome remodeling > other chromatin remodeling activities > SSO1653-like group
